MapMan bin: RNA processing > organelle machinery > RNA modification > C-to-U RNA editing > PPR-type RNA editing factor activities > RNA editing factor (SLO4)
Species: Medicago truncatula
Database: MapMan bin assignment (PLAZA 5.0)
Identifier: 16.11.3.3.4.38
Parent bin: RNA processing > organelle machinery > RNA modification > C-to-U RNA editing > PPR-type RNA editing factor activities

Genes assigned to this bin (1):
- Medtr4g007160
